Organism: Bizionia M204, genome GCF_023205095.1 (Bacteroidota); 1 of 11 orthologous groups of one pathway present.

- ThiL, Thiamine monophosphate kinase (COG0611; EC 2.7.4.16): GMA17_RS11850 (WP_248396441.1, 349 aa)
  thiamine phosphate + ATP = thiamine diphosphate + ADP
Not found in this genome: ThiC (COG0422), ThiD (COG0351), ThiS (COG2104), ThiE (COG0352), ThiI (COG0301), ThiG (COG2022), ThiH (COG1060), ThiM (COG2145), ThiN (COG1564), ThiR (COG1992)

Pathway or system: Thiamine biosynthesis.
